Sterol Biosynthesis in Lactobacillus fabifermentans DSM 21115
Subsystem of EMBL GEMs Lactobacillus fabifermentans DSM 21115, a genome-scale metabolic model of Lactobacillus fabifermentans DSM 21115. It holds 6 reactions and 3 genes.
The model file names no subsystems; reactions are grouped by the subsystem or pathway that their identifiers have in BiGG, VMH, KEGG or MetaCyc, so a group may be only a fragment of its pathway.

reaction | equation | compartment | EC | gene rule | PMID
MEVK1: Mevalonate kinase  atp | ATP + R Mevalonate => ADP + H+ + R 5 Phosphomevalonate | cytosol | 2.7.1.36 | WP_024626158.1 | -
PMEVK: Phosphomevalonate kinase | ATP + R 5 Phosphomevalonate => ADP + R 5 Diphosphomevalonate | cytosol | 2.7.4.2 | WP_024626160.1 | -
DPMVD: Diphosphomevalonate decarboxylase | ATP + R 5 Diphosphomevalonate => ADP + CO2 + Isopentenyl diphosphate + Phosphate | cytosol | 4.1.1.33 | WP_024626159.1 | -
MEVK2: Mevalonate kinase  ctp | CTP + R Mevalonate => CDP + H+ + R 5 Phosphomevalonate | cytosol | 2.7.1.36 | WP_024626158.1 | -
MEVK3: Mevalonate kinase  gtp | GTP + R Mevalonate => GDP + H+ + R 5 Phosphomevalonate | cytosol | 2.7.1.36 | WP_024626158.1 | -
MEVK4: Mevalonate kinase  utp | UTP + R Mevalonate => H+ + UDP + R 5 Phosphomevalonate | cytosol | 2.7.1.36 | WP_024626158.1 | -